choline biosynthesis III

Organism: Oropetium thomaeum
Source: OthomaeumCyc enzyme list, placed on PMN pathways by enzyme name (computationally predicted pathway/genome database)

Reaction steps:
1. H+ + phosphocholine + CTP => CDP-choline + diphosphate (EC 2.7.7.15; 2.7.7.15-RXN)
   enzyme: CTP:phosphocholine cytidylyltransferase, encoded by Oropetium_20150105_20174, Oropetium_20150105_18332, Oropetium_20150105_23180
2. a 1,2-diacyl-sn-glycerol + CDP-choline => a phosphatidylcholine + CMP + H+ (EC 2.7.8.2; RXN-5781)
   enzyme: diacylglycerol cholinephosphotransferase, encoded by Oropetium_20150105_17207, Oropetium_20150105_14177, Oropetium_20150105_17484
3. a phosphatidylcholine + H2O => a phosphatidate + choline + H+ (EC 3.1.4.4; PHOSCHOL-RXN)
   enzyme: phosphatidylcholine cholineesterase, encoded by Oropetium_20150105_03090, Oropetium_20150105_21387, Oropetium_20150105_24477, Oropetium_20150105_22866, Oropetium_20150105_06093, Oropetium_20150105_07247, Oropetium_20150105_15749, Oropetium_20150105_21672, Oropetium_20150105_21671, Oropetium_20150105_21673, Oropetium_20150105_27020, Oropetium_20150105_27021, Oropetium_20150105_27022, Oropetium_20150105_27023, Oropetium_20150105_27024, Oropetium_20150105_06500, Oropetium_20150105_19740, Oropetium_20150105_05339, Oropetium_20150105_05338, Oropetium_20150105_17498, Oropetium_20150105_23845, Oropetium_20150105_23846, Oropetium_20150105_23847, Oropetium_20150105_23849, Oropetium_20150105_02957

Genes (31): Oropetium_20150105_20174, Oropetium_20150105_18332, Oropetium_20150105_23180, Oropetium_20150105_17207, Oropetium_20150105_14177, Oropetium_20150105_17484, Oropetium_20150105_03090, Oropetium_20150105_21387, Oropetium_20150105_24477, Oropetium_20150105_22866, Oropetium_20150105_06093, Oropetium_20150105_07247, Oropetium_20150105_15749, Oropetium_20150105_21672, Oropetium_20150105_21671, Oropetium_20150105_21673, Oropetium_20150105_27020, Oropetium_20150105_27021, Oropetium_20150105_27022, Oropetium_20150105_27023, Oropetium_20150105_27024, Oropetium_20150105_06500, Oropetium_20150105_19740, Oropetium_20150105_05339, Oropetium_20150105_05338, Oropetium_20150105_17498, Oropetium_20150105_23845, Oropetium_20150105_23846, Oropetium_20150105_23847, Oropetium_20150105_23849, Oropetium_20150105_02957

Identifier: PWY-3561
Pathway class: Choline Biosynthesis
Part of: superpathway of choline biosynthesis
Evidence in the reference record: computational

Summary (from the reference record of this pathway):
General information: Choline is a fundamental metabolite in plants because of its contribution to the synthesis of the membrane phospholipid phosphatidylcholine, which accounts for 40 to 60% of lipids in non-plastid plant membranes [PMID 12215503]. Choline is also a precursor for the formation of glycine betaine (glycine betaine biosynthesis III (plants)) in certain plants such as spinach, where this osmoprotectant is accumulated and confers also tolerance to salinity, drought, and other environmental stresses. In addition choline has been recognized as an essential nutrient for humans [PMID 11481443]. The choline biosynthetic pathway enables plants to decouple choline synthesis from lipid metabolism (Kennedy pathway - diacylglycerol and triacylglycerol biosynthesis) and provides them with the metabolic flexibility to adapt to environmental conditions where large and variable amounts of choline are beneficial for survival [PMID 11461929]. Pathway information: The first step in choline biosynthesis is the direct decarboxylation of serine to ethanolamine [PMID 11461929], which is catalyzed by a serine decarboxylase unique to plants [PMID 14634155]. Ethanolamine is widely recognized as the entrance compound to choline biosynthesis. The pathway variant displayed (nucleotide pathway) represents the biosynthetic route as found in diverse plant families. The synthesis of choline from ethanolamine may take place at three parallel pathways, where three consecutive N-methylation steps are carried out either on free-bases, phospho-bases [PMID 10799484], phosphatidyl-bases [PMID 11481443] or a mixture of the latter. The synthesis of intermediates on both the phospho-base and phosphatidyl-base level includes the nucleotide pathway via CDP-phosphoaminoalcohol and the methylation pathway. However, it has been pointed out that the synthesis of phosphatidylethanolamine and phosphatidylcholine is characterized by a high degree of interaction and furcation on the various levels of arising intermediates. Consequently, it has been assumed that the reactions embedded in the nucleotide and methylation pathways may be two characteristics of one overall phosphoaminoalcohol pathway for the formation of phosphatidylcholine in plants. The release of choline from the different pathway levels is also species-specific. Phosphocholine can either be directly dephosphorylated to release choline as observed in spinach [PMID 12232019] or incorporated into phosphatidylcholine with the subsequent release of choline, as in tobacco [PMID 10806254]. The latter reaction has been shown to be specifically catalyzed by phospholipase D (phospholipases) in castor bean [PMID 8051126]. Although a well-defined physiological role of phospholipase D (PLD) still await further research, progress has been made to assign some members of the heterogeneous family of PLD's to distinct cellular functions. The remaining enzymes involved in this pathway, phosphoaminoalcohol cytidylyltransferase and CDP-aminoalcohol phosphotransferase, cover a broader spectrum of substrates. This may be beneficial to process the heterogeneous mixture of possible substrates but it also indicates that the pathway flux is probably controlled more upstream.
